Neuroactive ligand signaling - Plasmodium gaboni
KEGG pathway pgab04082
Organism: Plasmodium gaboni (Eukaryotes > Protists > Alveolates > Apicomplexans)
Derived from the reference map by orthology, which does not show that the pathway is active here.
Only part of this genome's gene assignments is listed here.
Class: Environmental Information Processing > Signaling molecules and interaction

Neuroactive ligand signaling is a process where receptors and ligands on the cell membrane initiate intracellular signaling pathways. It plays a crucial role in the development of various brain disorders.

## Genes
* PGSY75_0934800: cAMP-dependent protein kinase catalytic subunit [K04345; EC 2.7.11.11]
